Protein modification > phosphorylation > AGC protein kinase superfamily > protein kinase (MAST)
Amborella trichopoda, MapMan bin assignment (PLAZA 5.0)

Identifier: 18.4.6.1
Parent bin: Protein modification > phosphorylation > AGC protein kinase superfamily

Genes assigned to this bin (3):
- ATR1102G061
- ATR0829G003
- ATR0733G050
